Organism: Streptomyces spinoverrucosus. Proteins placed by automatic annotation (unreviewed entries).

Sub-pathway: D-fructose 6-phosphate from N-acetylneuraminate
Step 5 of 5: glucosamine-6-phosphate deaminase (EC 3.5.99.6). Genes: nagB (SSP24_51040, A0A4Y3VP64)
  alpha-D-glucosamine 6-phosphate + H2O = beta-D-fructose 6-phosphate + NH4(+) [RHEA:12172]

Pathway: N-acetylneuraminate degradation (amino-sugar metabolism) in Streptomyces spinoverrucosus.
